UDP-alpha-D-xylose biosynthesis in Octodon degus

Class: Nucleotide-sugar biosynthesis. Proteins placed by automatic annotation (unreviewed entries).

Sub-pathway: UDP-alpha-D-xylose from UDP-alpha-D-glucuronate
Step 1 of 1: UDP-glucuronate decarboxylase (EC 4.1.1.35). Genes: Uxs1 (A0A6P3F714)
  UDP-alpha-D-glucuronate + H(+) = UDP-alpha-D-xylose + CO2 [RHEA:23916]
